# Amino acid metabolism > biosynthesis > aspartate family > aspartate-derived amino acids > lysine

Organism: Carica papaya
Source: MapMan bin assignment (PLAZA 5.0)

Amino acid metabolism > biosynthesis > aspartate family > aspartate-derived amino acids > lysine > hydroxy-tetrahydrodihydrodipicolinate synthase (1):
Cpa.g.sc18.130

Amino acid metabolism > biosynthesis > aspartate family > aspartate-derived amino acids > lysine > hydroxy-tetrahydrodihydrodipicolinate reductase (1):
Cpa.g.sc182.24

Amino acid metabolism > biosynthesis > aspartate family > aspartate-derived amino acids > lysine > LL-diaminopimelate aminotransferase (1):
Cpa.g.sc20.71

Amino acid metabolism > biosynthesis > aspartate family > aspartate-derived amino acids > lysine > diaminopimelate epimerase (2):
- Cpa.g.c30481.1
- Cpa.g.c31068.3

Amino acid metabolism > biosynthesis > aspartate family > aspartate-derived amino acids > lysine > diaminopimelate decarboxylase (2):
- Cpa.g.sc106.11
- Cpa.g.sc106.13

Identifier: 4.1.2.2.3
Parent bin: Amino acid metabolism > biosynthesis > aspartate family > aspartate-derived amino acids
Child terms with annotated genes: Amino acid metabolism > biosynthesis > aspartate family > aspartate-derived amino acids > lysine > hydroxy-tetrahydrodihydrodipicolinate synthase (1); Amino acid metabolism > biosynthesis > aspartate family > aspartate-derived amino acids > lysine > hydroxy-tetrahydrodihydrodipicolinate reductase (1); Amino acid metabolism > biosynthesis > aspartate family > aspartate-derived amino acids > lysine > LL-diaminopimelate aminotransferase (1); Amino acid metabolism > biosynthesis > aspartate family > aspartate-derived amino acids > lysine > diaminopimelate epimerase (2); Amino acid metabolism > biosynthesis > aspartate family > aspartate-derived amino acids > lysine > diaminopimelate decarboxylase (2)
